Selenocysteinyl-tRNA(Sec) biosynthesis in Nocardia nova

Class: Aminoacyl-tRNA biosynthesis. Proteins placed by automatic annotation (unreviewed entries).

Sub-pathway: L-seryl-tRNA(Sec) from L-serine and tRNA(Sec)
Step 1 of 1: serine--tRNA ligase (EC 6.1.1.11). Genes: serS (C5F51_01895, A0A2S6AFC6)
  tRNA(Sec) + L-serine + ATP = L-seryl-tRNA(Sec) + AMP + diphosphate + H(+) [RHEA:42580]
  tRNA(Ser) + L-serine + ATP = L-seryl-tRNA(Ser) + AMP + diphosphate + H(+) [RHEA:12292]
